MapMan bin: RNA processing > RNA modification > tRNA methylation > tRNA guanosine-methyltransferase (TRM5)
Species: Amborella trichopoda
Database: MapMan bin assignment (PLAZA 5.0)
Identifier: 16.5.7.10
Parent bin: RNA processing > RNA modification > tRNA methylation

Genes assigned to this bin (2):
- ATR0605G072
- ATR1132G118
